Protoporphyrin-IX biosynthesis in Nitrincola tapanii

Class: Porphyrin-containing compound metabolism. Proteins placed by automatic annotation (unreviewed entries).

Sub-pathway: 5-aminolevulinate from L-glutamyl-tRNA(Glu)
Step 1 of 2: glutamyl-tRNA reductase (EC 1.2.1.70). Genes: hemA (E1H14_02215, A0A5A9W8R1)
  (S)-4-amino-5-oxopentanoate + tRNA(Glu) + NADP(+) = L-glutamyl-tRNA(Glu) + NADPH + H(+) [RHEA:12344]
Step 2 of 2: glutamate-1-semialdehyde 2,1-aminomutase (EC 5.4.3.8). Genes: hemL (E1H14_12195, A0A5A9VZ28)
  (S)-4-amino-5-oxopentanoate = 5-aminolevulinate [RHEA:14265]

Sub-pathway: coproporphyrinogen-III from 5-aminolevulinate
Step 1 of 4: porphobilinogen synthase (EC 4.2.1.24). Genes: hemB (E1H14_09480, A0A5A9W2S0)
  2 5-aminolevulinate = porphobilinogen + 2 H2O + H(+) [RHEA:24064]
Step 2 of 4: hydroxymethylbilane synthase (EC 2.5.1.61). Genes: hemC (E1H14_00215, A0A5A9W655)
  4 porphobilinogen + H2O = hydroxymethylbilane + 4 NH4(+) [RHEA:13185]
Step 3 of 4: uroporphyrinogen-III synthase (EC 4.2.1.75). Genes: E1H14_00210 (A0A5A9W7M8)
  hydroxymethylbilane = uroporphyrinogen III + H2O [RHEA:18965]
Step 4 of 4: uroporphyrinogen decarboxylase (EC 4.1.1.37). Genes: hemE (E1H14_00655, A0A5A9W8F4)
  uroporphyrinogen III + 4 H(+) = coproporphyrinogen III + 4 CO2 [RHEA:19865]

Sub-pathway: protoporphyrinogen-IX from coproporphyrinogen-III (AdoMet route)
Step 1 of 1: coproporphyrinogen dehydrogenase (EC 1.3.98.3). Genes: hemN (E1H14_03740, A0A5A9W719)
  coproporphyrinogen III + 2 S-adenosyl-L-methionine = protoporphyrinogen IX + 2 5'-deoxyadenosine + 2 L-methionine + 2 CO2 [RHEA:15425]

Sub-pathway: protoporphyrinogen-IX from coproporphyrinogen-III (O2 route)
Step 1 of 1: coproporphyrinogen oxidase (EC 1.3.3.3). Genes: hemF (E1H14_12100, A0A5A9VZ79)
  coproporphyrinogen III + O2 + 2 H(+) = protoporphyrinogen IX + 2 CO2 + 2 H2O [RHEA:18257]

Sub-pathway: protoporphyrin-IX from protoporphyrinogen-IX
Step 1 of 1. Genes: E1H14_01375 (A0A5A9W799)
  protoporphyrinogen IX + 3 A = protoporphyrin IX + 3 AH2 [RHEA:62000]
